pyrimidine nucleobases salvage I

Organism: Miscanthus sinensis
Source: MsinensisCyc enzyme list, placed on PMN pathways by enzyme name (computationally predicted pathway/genome database)

Steps:
1. 5-phospho-α-D-ribose 1-diphosphate + uracil => diphosphate + UMP (EC 2.4.2.9; URACIL-PRIBOSYLTRANS-RXN)
   enzyme: uracil phosphoribosyltransferase, encoded by Misin16G155700, Misin07G000900, Misin07G000100, MisinT408100, Misin07G153700, Misin07G260100, Misin12G140700, Misin15G206600, Misin04G239700, Misin03G216600, Misin14G148900, Misin13G161800, Misin13G161700, Misin17G166400, Misin11G133700

Genes (15): Misin16G155700, Misin07G000900, Misin07G000100, MisinT408100, Misin07G153700, Misin07G260100, Misin12G140700, Misin15G206600, Misin04G239700, Misin03G216600, Misin14G148900, Misin13G161800, Misin13G161700, Misin17G166400, Misin11G133700

Identifier: PWY-7183
Synonyms: uracil salvage
Pathway class: Pyrimidine Nucleotide Salvage
Part of: superpathway of pyrimidine ribonucleosides salvage; superpathway of pyrimidine nucleobases salvage
Linked pathways: UMP -> UTP and CTP de novo biosynthesis
Evidence in the reference record: experimental

Summary (from the reference record of this pathway):
General Background The essential ribonucleoside triphosphates (UTP and CTP) can be synthesized either de novo (see superpathway of pyrimidine ribonucleotides de novo biosynthesis) or by utilizing free pyrimidine bases (uracil and cytosine) or their nucleosides (uridine and cytidine) by importing them from the environment. Both free bases and nucleosides can be imported into the cell by specialized transporters [PMID 8982282, 22616996, 22857534]. On the other hand, nucleotides (which are phosphorylated) can not be imported due to their negative charge, and thus can not be salvaged from the environment. Salvage is very important for many types of organisms and cells. Studies with the plant Arabidopsis thaliana showed that uracil salvage is necessary for early development [PMID 19563437] and that uridine salvage plays a crucial role in photoassimilate allocation and partioning [PMID 21828290]. The inability to salvage uracil caused a light-dependent dramatic pale-green to albino phenotype, dwarfism and the inability to produce viable progeny in loss-of-function mutants [PMID 19563437]. In mammals it is generally accepted that only the liver and kidney maintain de novo pyrimidine and purine synthesis, and supply other tissues and organs, including the brain, with pyrimidine nucleosides (mainly uridine) and purine nucleosides and bases for nucleotide synthesis [PMID 11782482, 15772079, 16769123]. Any of the pyrimidine bases and pyrimidine nucleosides can in theory serve as a total source of pyrimidine for ribonucleoside triphosphates biosynthesis (and subsequently for deoxyribonucleoside triphosphates synthesis). It is well documented that yeast prefer to salvage nucleobases, while animals prefer the salvage of nucleosides. About This Pathway The key enzyme in the salvage of the pyrimidine nucleobase uracil is uracil phosphoribosyltransferase (UPRT) (EC 2.4.2.9), which transfers a phosphoribosyl group from 5-phospho-α-D-ribose 1-diphosphate (PRPP) to uracil, generating UMP in a single step. The enzyme is found in archaea, bacteria, lower eukaryotes and plants [PMID 16660311, 216696, 2189783, 8856065, 11773618, 14658380]. This pathway was shown to be the major route for uracil salvage in potato tubers [PMID 12244448]. Mammals lack the enzyme, and thereby are unable to perform the one-step salvage of uracil [PMID 15685165] and are limited to recycling pyrimidine nucleosides via uridine kinases (see pyrimidine ribonucleosides salvage I). Some archaea, bacteria and lower eukaryotes that possess the enzyme cytosine deaminase (EC 3.5.4.1) are also able to salvage exogenously supplied cytosine by converting it to uracil (see pyrimidine nucleobases salvage II).
